A KEGG organism pathway
Organism: Rhodobacter xanthinilyticus (Prokaryotes > Bacteria > Alphaproteobacteria > Rhodobacter)
Projected from a reference pathway through KEGG orthologs, so not all of it need apply to this organism.

[Reaction sequence 1]
1) Phosphatidate => CDP-diacylglycerol. CTP + Phosphatidate <=> Diphosphate + CDP-diacylglycerol (R01799, EC 2.7.7.41). Catalysed by phosphatidate cytidylyltransferase: LPB142_08900.
2) CDP-diacylglycerol => Phosphatidylserine. CDP-diacylglycerol + L-Serine <=> CMP + Phosphatidylserine (R01800, EC 2.7.8.8). Catalysed by CDP-diacylglycerol---serine O-phosphatidyltransferase: LPB142_06910.
3) Phosphatidylserine => Phosphatidylethanolamine. Phosphatidylserine <=> Phosphatidylethanolamine + CO2 (R02055, EC 4.1.1.65). Catalysed by phosphatidylserine decarboxylase: LPB142_06905.

[Further reactions]
  1,2-Diacyl-sn-glycerol => Phosphatidate. ATP + 1,2-Diacyl-sn-glycerol <=> ADP + Phosphatidate (R02240, EC 2.7.1.107). Catalysed by diacylglycerol kinase (ATP): LPB142_13390.
  1-Acyl-sn-glycerol 3-phosphate => Phosphatidate. Phosphatidate + CoA <=> 1-Acyl-sn-glycerol 3-phosphate + Acyl-CoA (R02241, EC 2.3.1.51). Catalysed by 1-acyl-sn-glycerol-3-phosphate acyltransferase: LPB142_02965.
  sn-Glycerol 3-phosphate <=> Glycerone phosphate. sn-Glycerol 3-phosphate + FAD <=> Glycerone phosphate + FADH2 (R00848, EC 1.1.5.3). Catalysed by glycerol-3-phosphate dehydrogenase: LPB142_00545, LPB142_07560.
  sn-Glycerol 3-phosphate => 1-Acyl-sn-glycerol 3-phosphate. Acyl phosphate + sn-Glycerol 3-phosphate <=> 1-Acyl-sn-glycerol 3-phosphate + Orthophosphate (R12241, EC 2.3.1.275). Catalysed by acyl phosphate:glycerol-3-phosphate acyltransferase: LPB142_02760.
  CDP-diacylglycerol => Phosphatidylglycerophosphate. CDP-diacylglycerol + sn-Glycerol 3-phosphate <=> CMP + Phosphatidylglycerophosphate (R01801, EC 2.7.8.5). Catalysed by CDP-diacylglycerol---glycerol-3-phosphate 3-phosphatidyltransferase: LPB142_02745.
  Phosphatidylglycerophosphate => Phosphatidylglycerol. Phosphatidylglycerophosphate + H2O <=> Phosphatidylglycerol + Orthophosphate (R02029, EC 3.1.3.27). Catalysed by phosphatidylglycerophosphatase A: LPB142_09560.
  Phosphatidylglycerol => Cardiolipin. 2 Phosphatidylglycerol <=> Cardiolipin + Glycerol (R07390, EC 2.7.8.-). Catalysed by cardiolipin synthase A/B: LPB142_15380.
  Phosphatidylglycerol => Cardiolipin. Phosphatidylglycerol + Phosphatidylethanolamine <=> Cardiolipin + Ethanolamine (R11062, EC 2.7.8.-). Catalysed by cardiolipin synthase C: LPB142_14060.
  CDP-diacylglycerol => Phosphatidylcholine. CDP-diacylglycerol + Choline <=> CMP + Phosphatidylcholine (R05794, EC 2.7.8.24). Catalysed by phosphatidylcholine synthase: LPB142_13500.

[Other genes on the map]
  LPB142_13170: hypothetical protein [K01048; EC 3.1.1.5]

[Compounds on the reference map, across all species]
Acyl-CoA; L-Serine; Acetaldehyde; sn-Glycerol 3-phosphate; Glycerone phosphate; Choline; Phosphatidylcholine; Ethanolamine; CDP-diacylglycerol; CDP-choline; Phosphatidylglycerol; Ethanolamine phosphate; Phosphatidylethanolamine; Phosphatidate; CDP-glycerol; CDP-ethanolamine; Choline phosphate; sn-Glycerol 1-phosphate; 1,2-Diacyl-sn-glycerol; sn-Glycero-3-phosphocholine; 1-Acyl-sn-glycerol 3-phosphate; 1-Phosphatidyl-D-myo-inositol; N-Methylethanolamine phosphate; sn-Glycero-3-phosphoethanolamine; Phosphatidyl-N-methylethanolamine; Acetylcholine; Phosphatidylserine; Acylglycerone phosphate; 1-Acylglycerophosphoinositol; L-Serine-phosphoethanolamine; Phosphatidylglycerophosphate; 2-Acyl-sn-glycerol 3-phosphate; 1-Acyl-sn-glycero-3-phosphocholine; 2-Acyl-sn-glycero-3-phosphocholine; Phosphatidyl-N-dimethylethanolamine; 1-Acyl-sn-glycero-3-phosphoethanolamine; 3-(O-Geranylgeranyl)-sn-glycerol 1-phosphate; 2,3-Bis-(O-geranylgeranyl)-sn-glycerol 1-phosphate; 2-Acyl-sn-glycero-3-phosphoethanolamine; 2-Acyl-sn-glycero-3-phosphoserine; Aminoacyl-phosphatidylglycerol; Cardiolipin; Triethanolamine; Diethanolamine; Phosphodimethylethanolamine; CDP-2,3-bis-(O-geranylgeranyl)-sn-glycerol; 1-Acyl-sn-glycero-3-phosphoserine; 1-Acyl-sn-glycero-3-phosphoglycerol; Monolysocardiolipin; Diacylglycerylhomoserine; Diacylglyceryl-N,N,N-trimethylhomoserine; 2,3-Bis-(O-geranylgeranyl)-sn-glycero-1-phospho-L-serine; 2,3-Bis-(O-phytanyl)-sn-glycerol 1-phosphate; Heptaprenylglyceryl phosphate; Heptaprenylglycerol; Diacetylheptaprenylglycerol

Name of this pathway: Glycerophospholipid metabolism - Rhodobacter xanthinilyticus
KEGG pathway rhp00564
Class: Metabolism > Lipid metabolism

[Modules complete in this genome]
  Phosphatidylethanolamine (PE) biosynthesis, PA => PS => PE (M00093)

[Related pathways]
  Glycolysis / Gluconeogenesis; Glycine, serine and threonine metabolism; Glycerolipid metabolism; Inositol phosphate metabolism; Pyruvate metabolism
